2763655.3 (emmamglass/ProbioticsAndWomensHealth), a genome-scale metabolic model of Gehongia tenuis: subsystems with one or two reactions
The model file names no subsystems; reactions are grouped by the subsystem or pathway that their identifiers have in BiGG, VMH, KEGG or MetaCyc, so a group may be only a fragment of its pathway.
The model names genes by KEGG entries, such as trd:THERU_02775. These are probably homologs, not this organism's own genes.

Carbon fixation pathways in prokaryotes
- NAD + Succinate <-> NADH + H+ + Fumarate in the cytosol. Nadh-Dependent Fumarate Reductase (EC 1.3.1.6), encoded by trd:THERU_02775.

D-Alanine metabolism
- L-Alanine <-> D-Alanine in the cytosol. ALAR (EC 5.1.1.1), encoded by kyr:CVV65_14875 or hsc:HVS_14240 or cthd:CDO33_14090.
- ATP + 2 D-Alanine -> ADP + Phosphate + H+ + Ala-Ala in the cytosol. ALAALAr (EC 6.3.2.4), encoded by cad:Curi_c10950 or elm:ELI_4118 or csc:Csac_1372.

Biosynthesis of unsaturated fatty acids
- 3-Oxostearoyl-CoA + NADPH + H+ <-> 3-Hydroxystearoyl-CoA + NADP in the cytosol. rxn07573 (EC 1.1.1.-), encoded by ceu:A7L45_21645 or mhas:MHAS_02970 or bhu:bhn_I0460 or cbol:CGC65_09745.

Chloroalkane and chloroalkene degradation
- cis-3-Chloro-2-propene-1-ol + NAD <-> cis-3-Chloroallyl aldehyde + NADH + H+ in the cytosol. cis-3-Chloro-2-propene-1-ol:NAD+ oxidoreductase (EC 1.1.1.1), encoded by ccl:Clocl_0117 or sbu:SpiBuddy_2716.

Naphthalene degradation
- (2-Naphthyl)methanol + NAD <-> 2-Naphthaldehyde + NADH + H+ in the cytosol. Alcohol:Nad+ Oxidoreductase (EC 1.1.1.1), encoded by ccl:Clocl_0117 or sbu:SpiBuddy_2716.
- 1-Naphthalenemethanol + NAD <-> 1-Naphthaldehyde + NADH + H+ in the cytosol. 1-Hydroxymethylnaphthalene:Nad+ Oxidoreductase (EC 1.1.1.1), encoded by ccl:Clocl_0117 or sbu:SpiBuddy_2716.

Fatty Acid Degradation
- 1-Alcohol + NAD <-> RCHO + NADH + H+ in the cytosol. primary_alcohol:NAD+ oxidoreductase (EC 1.1.1.1, 1.1.1.71), encoded by ccl:Clocl_0117 or sbu:SpiBuddy_2716.

Tyrosine metabolism
- 3,4-Dihydroxymandelaldehyde + NADH + H+ <-> 3,4-Dihydroxyphenylethyleneglycol + NAD in the cytosol. 3,4-Dihydroxyphenylglycolaldehyde Reductase (EC 1.1.1.1), encoded by ccl:Clocl_0117 or sbu:SpiBuddy_2716.

Taurine and hypotaurine metabolism
- ATP + Acetate <-> Acetylphosphate + ADP in the cytosol. Acetate Kinase (Ec:2.7.2.1) (EC 2.7.2.15), encoded by spoa:EQM13_08250.
- Phosphate + Acetyl-CoA <-> CoA + Acetylphosphate in the cytosol. Acetyl-Coa:Phosphate Acetyltransferase (EC 2.3.1.8), encoded by cale:FDN13_00160.

Penicillin and cephalosporin biosynthesis
- L-Valine + L-2-Aminoadipate + H2O + 3 ATP + L-Cysteine -> 3 AMP + ACV + 3 PPi + 6 H+ in the cytosol. N-(5-Amino-5-Carboxypentanoyl)-L-Cysteinyl-D-Valine Synthase (EC 6.3.2.26), encoded by aab:A4R43_03220.
- Cephalosporin C + H2O <-> Deacetylcephalosporin C + Acetate + H+ in the cytosol. Cephalosporin-C acetylhdrolase (EC 3.1.1.41), encoded by salu:DC74_6913.

Valine, leucine and isoleucine biosynthesis
- 3-Methyl-2-oxobutanoate + H2O + Acetyl-CoA -> 2-Isopropylmalate + CoA + H+ in the cytosol. 2-Isopropylmalate Synthase (EC 2.3.3.13, 4.1.3.12), encoded by cpro:CPRO_09410 or cale:FDN13_10040.
- Pyruvate + H+ + 2-Oxobutyrate <-> 2-Aceto-2-hydroxybutanoate + CO2 in the cytosol. Pyruvate:2-Oxobutanoate Acetaldehydetransferase (Decarboxylating) (EC 2.2.1.6), no gene assigned.

Steroid degradation
- 1,4-Androstadiene-3,17-dione + NADH + O2 + H+ -> 9alpha-Hydroxyandrosta-1,4-diene-3,17-dione + H2O + NAD in the cytosol. Androsta-1,4-Diene-3,17-Dione,Nadh:Oxygen Oxidoreductase (9Alpha-Hydroxylating) (EC 1.14.13.142), encoded by aql:BXU06_10045.
- Cholesterol + NAD <-> Cholestenone + NADH + H+ in the cytosol. Cholesterol:Nad+ 3-Oxidoreductase (EC 1.1.1.145, 5.3.3.1), encoded by kbs:EPA93_33540.

citrate lyase activation
- Dephospho-CoA + ATP <-> 2'-(5''-triphosphoribosyl)-3'-dephospho-CoA + Adenine in the cytosol. Atp:3'-Dephospho-Coa 5-Triphosphoribosyltransferase (EC 2.4.2.52, 2.7.8.25), encoded by auh:AWM75_07060.

Styrene degradation
- Acrylamide + H2O -> Acrylate + NH3 in the cytosol. Acrylamidase (EC 3.5.1.4), encoded by lagg:B0E33_10030 or vei:Veis_0353.

beta-alanine biosynthesis II
- ATP + CoA + Propionate -> Propionyl-CoA + PPi + AMP + H+ in the cytosol. Propionate--Coa Ligase (EC 6.2.1.1, 6.2.1.17), encoded by msv:Mesil_1587 or rch:RUM_09930 or dfg:B0537_00900 or clb:Clo1100_1491.

Biosynthesis of ansamycins
- Aminofructose 6-phosphate + ribose-5-phosphate <-> Iminoerythrose 4-phosphate + Sedoheptulose7-phosphate in the cytosol. 1-deoxy-1-imino-D-erythrose 4-phosphate synthase (EC 2.2.1.1), encoded by selt:BCS37_02370 or apv:Apar_0129 or selt:BCS37_02375 or cbe:Cbei_4453.

Carbon fixation in photosynthetic organisms
- D-fructose-6-phosphate + Glyceraldehyde3-phosphate <-> D-Xylulose5-phosphate + D-Erythrose4-phosphate in the cytosol. Transketolase, Putative (EC 2.2.1.1), encoded by selt:BCS37_02370 or apv:Apar_0129 or selt:BCS37_02375 or cbe:Cbei_4453.
- Glycerone-phosphate + D-Erythrose4-phosphate <-> Sedoheptulose 1,7-bisphosphate in the cytosol. Sedoheptulose 1,7-Bisphosphate D-Glyceraldehyde-3-Phosphate-Lyase (EC 4.1.2.-, 4.1.2.13), encoded by hsc:HVS_12555 or cmiu:B1H56_08575.

Metabolism of xenobiotics by cytochrome P450
- 1,2-Dihydronaphthalene-1,2-diol + NADP -> 1,2-Naphthalenediol + NADPH + H+ in the cytosol. 1,2-Dihydronaphthalene-1,2-diol dehydrogenase (EC 1.3.1.20), encoded by pta:HPL003_12505.

molybdenum cofactor biosynthesis
- Molybdopterin + ATP <-> 5'-O-{[({[(5aR,8R,9aR)-2-amino-4-oxo-6-sulfanyl-7-sulfido-3,5,5a,8,9a,10-hexahydro-4H-pyrano[3,2-g]pteridin-8-yl]methoxy}phosphinato)oxy]phosphinato}adenosine + PPi in the cytosol. ATP:molybdopterin adenylyltransferase (EC 2.7.7.75), encoded by rpne:NCTC8284_03738.
- Molybdate + H+ + 5'-O-{[({[(5aR,8R,9aR)-2-amino-4-oxo-6-sulfanyl-7-sulfido-3,5,5a,8,9a,10-hexahydro-4H-pyrano[3,2-g]pteridin-8-yl]methoxy}phosphinato)oxy]phosphinato}adenosine <-> Mo-molybdopterin + H2O + AMP in the cytosol. Adenylyl-Molybdopterin:Molybdate Molybdate Transferase (Amp-Forming) (EC 2.10.1.1), encoded by iva:Isova_2221 or aai:AARI_04680 or lxl:KDY119_02433.

Phosphonate and phosphinate metabolism
- Demethylphosphinothricin + Acetyl-CoA <-> N-Adpt + CoA + H+ in the cytosol. acetyl-CoA:demethylphosphinothricin N-acetyltransferase (EC 2.3.1.-, 2.3.1.183), encoded by ag:CAA35093.

Limonene and pinene degradation
- (4S,7R)-4-Isopropenyl-7-methyl-2-oxo-oxepanone + H2O -> (3S)-6-Hydroxy-3-isopropenyl-heptanoate + H+ in the cytosol. 4-isopropenyl-7-methyloxepan-2-one lactonohydrolase (EC 3.1.1.83), encoded by lmoi:VV02_08280.

Caprolactam degradation
- 2-Oxepanone + H2O -> 6-Hydroxyhexanoate + H+ in the cytosol. epsilon-Caprolactone lactonohydrolase (EC 3.1.1.-, 3.1.1.17), encoded by lmoi:VV02_08280.

lactose degradation II
- 3-Ketolactose + H2O <-> 3-Keto-beta-D-galactose + beta-D-Glucose in the cytosol. 3-Ketolactose Hydrolase (EC 3.2.1.23), encoded by lrs:PX52LOC_03356.

Sphingolipid metabolism
- LacCer + H2O <-> alpha-D-Galactose + Glucocerebroside in the cytosol. R06099 (EC 3.2.1.23), encoded by lrs:PX52LOC_03356.
- Sulfatide + H2O <-> Cerebroside + Sulfate + H+ in the cytosol. Sulfatide sulfohydrolase (EC 3.1.6.1, 3.1.6.8), encoded by vir:X953_15095.

N-Glycan biosynthesis
- GDP-mannose + Dolichyl phosphate + H+ <-> Dolichyl phosphate D-mannose + GDP in the cytosol. GDPmannose:dolichyl-phosphate O-beta-D-mannosyltransferase (EC 2.4.1.83), encoded by mvc:MSVAZ_1562 or fnu:FN1094.

superpathway of seleno-compound metabolism
- O-Acetyl-L-serine + Selenide <-> Acetate + Selenocysteine in the cytosol. O3-Acetyl-L-serine acetate-lyase (adding hydrogen sulfide) (EC 2.5.1.47), encoded by pfla:Pflav_073950 or rch:RUM_21220 or eha:Ethha_0685 or sth:STH1137.

Cyanoamino acid metabolism
- H2O + (R)-Prunasin <-> Mandelonitrile + ALPHA-D-GLUCOSE in the cytosol. (R)-Prunasin beta-D-glucohydrolase (EC 3.2.1.118), encoded by aft:BBF96_10445 or now:GBF35_11770.
- (R)-Prunasin + ALPHA-D-GLUCOSE <-> (R)-Amygdalin + H2O in the cytosol. amygdalin beta-glucosidase (EC 3.2.1.117), encoded by aft:BBF96_10445 or now:GBF35_11770.

Phenylpropanoid biosynthesis
- beta-D-Glucosyl-2-coumarinate + H2O <-> 2-Coumarinate + beta-D-Glucose in the cytosol. Beta-D-Glucosyl-2-Coumarinate Glucohydrolase (EC 3.2.1.21), encoded by aft:BBF96_10445 or now:GBF35_11770.

Fluorobenzoate degradation
- 5-Fluoromuconolactone + H2O <-> F- + 2 H+ + Maleylacetate in the cytosol. 5-fluoromuconolactone lactonohydrolase (EC 3.1.1.45), encoded by llu:AKJ09_01258.
- 4-Fluoromuconolactone + H2O <-> 2 H+ + F- + Maleylacetate in the cytosol. 4-fluoromuconolactone lactonohydrolase (EC 3.1.1.45), encoded by llu:AKJ09_01258.

Toluene degradation
- 2-Chloro-5-methyl-cis-dienelactone + H2O <-> 2-Chloro-5-methylmaleylacetate + H+ in the cytosol. Dienelactone Hydrolase (EC 3.1.1.45), encoded by llu:AKJ09_01258.
- 3-Chloro-2-methylmaleylacetate + H+ -> 3-Chloro-2-methyldienelactone + H2O in the cytosol. Dienelactone Hydrolase (EC 3.1.1.45), encoded by llu:AKJ09_01258.

Glycosphingolipid biosynthesis - ganglio series
- GM2 + H2O <-> N-Acetyl-beta-D-galactosamine + GM3 in the cytosol. N-Acetyl-D-galactosaminyl-(N-acetylneuraminyl)-D-galactosyl-D- glucosylceramide N-acetylhexosaminohydrolase (EC 3.2.1.52), encoded by pmuc:ING2E5A_2261.

Aminoacyl-tRNA biosynthesis
- Glu-tRNA(Gln) + H2O + ATP + L-Glutamine <-> Gln-tRNA(Gln) + ADP + Phosphate + L-Glutamate + H+ in the cytosol. Glu-Trna(Gln):L-Glutamine Amido-Ligase(Adp-Forming) (EC 6.3.5.7), encoded by era:ERE_19120.
- Asn-tRNA(Asn) + ADP + Phosphate + L-Glutamate + 2 H+ <-> Asp-tRNA(Asn) + H2O + ATP + L-Glutamine in the cytosol. Asp-tRNA(Asn):L-glutamine amido-ligase (ADP-forming) (EC 6.3.5.6), encoded by era:ERE_19120.

S-methyl-5'-thioadenosine degradation III
- H2O + H+ + 5-Methylthioadenosine <-> 5'-Deoxy-5'-methylthioinosine + NH3 in the cytosol. S-Methyl-5'-Thioadenosine Amidohydrolase (EC 3.5.4.31), encoded by aft:BBF96_04390 or salf:SMD44_00137.

Xylene degradation
- 2-Hydroxy-5-methyl-cis,cis-muconate <-> 2-Oxo-5-methyl-cis-muconate in the cytosol. 2-Hydroxy-5-Methyl-Cis,Cis-Muconate 2-Oxo-5-Methyl-Cis-Muconate Isomerase (EC 5.3.2.-), encoded by dpg:DESPIGER_0424.

C5-Branched dibasic acid metabolism
- Itaconate + ATP + CoA <-> Itaconyl-CoA + ADP + Phosphate in the cytosol. Itaconate--CoA ligase (ADP-forming) (EC 6.2.1.5), encoded by agd:FRZ59_17510.

Butirosin and neomycin biosynthesis
- NADPH + FMN + H+ <-> NADP + FMNH2 in the cytosol. FMN reductase (EC 1.5.1.-, 1.5.1.29, 1.5.1.38), encoded by mbn:Mboo_1660.

Steroid hormone biosynthesis
- Estrone 3-sulfate + H2O -> Estrone + Sulfate + H+ in the cytosol. Estrone 3-sulfate sulfohydrolase (EC 3.1.6.1, 3.1.6.2), encoded by vir:X953_15095.

Biosynthesis of type II polyketide products
- Plicamycin -> 4'-keto-mithramycin + 2 H+ in the cytosol. R09354, encoded by ag:CAK50787.

pyoverdine I biosynthesis
- 2 N5-formyl-N5-hydroxy-L-ornithine + L-Glutamate + L-Lysine + L-Arginine + 2 L-Serine + L-Tyrosine + 2 L-Threonine + L-2,4-Diaminobutyrate <-> ferribactin + 12 H2O in the cytosol. RXN-11126, no gene assigned.
- 11 ATP + L-Glutamate + L-Lysine + L-Arginine + 2 L-Serine + L-Tyrosine + 2 L-Threonine + L-2,4-Diaminobutyrate + 2 N5-formyl-N5-hydroxy-L-ornithine <-> H2O + 11 PPi + 11 AMP + 22 H+ + ferribactin in the cytosol. rxn42091_c, no gene assigned.

L-methionine biosynthesis IV (archaea)
- 2 Reduced-ferredoxins + 3 H+ + H2S + L-Aspartate4-semialdehyde <-> 2 Oxidized-ferredoxins + H2O + Homocysteine in the cytosol. rxn41427_c (EC 2.8.1.m), no gene assigned.

L-lysine biosynthesis I
- Pyruvate + L-Aspartate4-semialdehyde -> Dihydrodipicolinate + 2 H2O + H+ in the cytosol. L-Aspartate-4-Semialdehyde Hydro-Lyase (Adding Pyruvate And Cyclizing) (EC 4.2.1.52), no gene assigned.

iron reduction and absorption
- 2 Fe2+ [extracellular] <-> 2 Fe2+ [cytosol]. RXN-9458.ce, no gene assigned.

assimilatory sulfate reduction II
- 3 H2O + H2S + 6 Oxidized-ferredoxins <-> 6 H+ + Sulfite + 6 Reduced-ferredoxins in the cytosol. SULFITE-REDUCTASE-FERREDOXIN-RXN (EC 1.8.7.1), no gene assigned.

nitrogen fixation II (flavodoxin)
- 6 Reduced-flavodoxins + H2O + ATP + 7 H+ + N2 <-> 6 Oxidized-flavodoxins + ADP + Phosphate + 2 NH3 in the cytosol. Reduced Flavodoxin:Dinitrogen Oxidoreductase (Atp-Hydrolysing) (EC 1.19.6.1), no gene assigned.

nitrite-dependent anaerobic methane oxidation
- 2 NO <-> O2 + N2 in the cytosol. R09996, no gene assigned.